Organism: Setaria italica

Inferred computationally, by protein orthology, from the curated rice pathway; names of forms and residue numbers follow that pathway's proteins.

Steps (the source gives no order):

(1) Branched-chain amino acid aminotransferase
Reaction: 2OG + L-Val -> KIV + L-Glu
Compartment: cytosol
Catalysed by: branched-chain-amino-acid transaminase, branched-chain-amino-acid:2-oxoglutarate transaminase activity (EC 2.6.1.42)
Where:
  2OG = 2-oxoglutarate(2-)
  L-Val = L-valine zwitterion
  KIV = 3-methyl-2-oxobutanoate
  L-Glu = L-glutamate(1-)
  branched-chain-amino-acid transaminase = any of LOC101783509, LOC101784788, Homologues of aminotransferase domain containing protein (LOC_OS03G01600.1)
  Homologues of aminotransferase domain containing protein (LOC_OS03G01600.1) = any of LOC101764742, LOC101762712
Follows, from another pathway: dihydroxy-acid dehydratase

(2) Pantoate--beta-alanine ligase
Reaction: L-pantoate + b-Ala + ATP -> PanK + PPi + AMP
Compartment: cytosol
Catalysed by: LOC101776055, pantoate-beta-alanine ligase activity (EC 6.3.2.1)
Where:
  L-pantoate = (R)-pantoate
  b-Ala = beta-alanine zwitterion
  PanK = (R)-pantothenate
Leads on, in another pathway, to: Pantothenate kinase

Participating genes (5): LOC101762712, LOC101764742, LOC101776055, LOC101783509, LOC101784788

Pathway: Pantothenate biosynthesis I
Plant Reactome R-SIT-1119496; GO: pantothenate biosynthetic process (GO:0015940)

Parent pathway: Cofactor biosyntheses